One subsystem of AGORA2 Alistipes indistinctus YIT 12060, a genome-scale metabolic model of Alistipes indistinctus YIT 12060, version 2.01: 4 reactions and 7 genes.

1. a-galactosidase (melibiose), EC 3.2.1.22
   Water + Melibiose -> D-Galactose + D-glucose  (cytosol)
   Genes: g.27472.CDS.1036 or g.27472.CDS.2167 or g.27472.CDS.335

2. a-galactosidase (stachyose), EC 3.2.1.22
   Water + Stachyose <-> D-Galactose + Raffinose  (cytosol)
   Genes: g.27472.CDS.1036 or g.27472.CDS.2167 or g.27472.CDS.335

3. Raffinose galactohydrolase, EC 3.2.1.22
   Water + Raffinose -> D-Galactose + Sucrose  (cytosol)
   Genes: g.27472.CDS.335 or g.27472.CDS.1036 or g.27472.CDS.2167

4. sucrose hydrolyzing enzyme, EC 3.2.1.26
   Water + Sucrose -> D-Fructose + D-glucose  (cytosol)
   Genes: g.27472.CDS.240 or g.27472.CDS.2187 or g.27472.CDS.597 or g.27472.CDS.1160

Subsystem: Plant polysaccharide degradation